External stimuli response > light > UV-A/blue light > cryptochrome-mediated photoperception
Lolium perenne, MapMan bin assignment (PLAZA 5.0)

Identifier: 26.1.2.1
Parent bin: External stimuli response > light > UV-A/blue light
Child terms with annotated genes: External stimuli response > light > UV-A/blue light > cryptochrome-mediated photoperception > cryptochrome photoreceptor (CRY) (4); External stimuli response > light > UV-A/blue light > cryptochrome-mediated photoperception > transcriptional regulator (CIB) (14); External stimuli response > light > UV-A/blue light > cryptochrome-mediated photoperception > cryptochrome-signalling inhibitor (BIC) (2)

External stimuli response > light > UV-A/blue light > cryptochrome-mediated photoperception > cryptochrome photoreceptor (CRY) (4):
V3.Lp_chr4_0G20216, V3.Lp_chr7_0.1G11570, V3.Lp_chr2_0G21976, V3.Lp_chr6_0G10364

External stimuli response > light > UV-A/blue light > cryptochrome-mediated photoperception > transcriptional regulator (CIB) (14):
V3.Lp_chr7_0.1G1164, V3.Lp_chr2_0G10590, V3.Lp_chr6_0G14232, V3.Lp_chr5_0G15944, V3.Lp_chr7_0.1G3968, V3.Lp_chr2_0G14222, V3.Lp_chr4_0G24074, V3.Lp_chr5_0G16328, V3.Lp_chr3_0G22396, V3.Lp_chr7_0.1G4922, V3.Lp_chr4_0G6292, V3.Lp_chr7_0.1G10082, V3.Lp_chr5_0G14902, V3.Lp_chr7_0.1G2876

External stimuli response > light > UV-A/blue light > cryptochrome-mediated photoperception > cryptochrome-signalling inhibitor (BIC) (2):
V3.Lp_chr2_0G15386, V3.Lp_chr5_0G5936
